Organism: Trochodendron aralioides
Source: MapMan bin assignment (PLAZA 5.0)

Precursor exporter (1):
TAR627G0575

MapMan bin: Cell wall organisation > sporopollenin > export
Identifier: 21.8.2
Parent bin: Cell wall organisation > sporopollenin
Child terms with annotated genes: Cell wall organisation > sporopollenin > export > sporopollenin precursor exporter (1)
